5-phospho-alpha-D-ribose 1-diphosphate biosynthesis in Streptomyces finlayi

Class: Metabolic intermediate biosynthesis. Proteins placed by automatic annotation (unreviewed entries).

Sub-pathway: 5-phospho-alpha-D-ribose 1-diphosphate from D-ribose 5-phosphate (route I)
Step 1 of 1: ribose-phosphate diphosphokinase (EC 2.7.6.1). Genes: prs (F0344_21745, A0A7G7BNH3)
  D-ribose 5-phosphate + ATP = 5-phospho-alpha-D-ribose 1-diphosphate + AMP + H(+) [RHEA:15609]
